MapMan bin: Coenzyme metabolism > chlorophyll metabolism > chlorophyll catabolism > chlorophyll b reductase complex
Species: Erigeron canadensis
Database: MapMan bin assignment (PLAZA 5.0)
Identifier: 7.13.2.4
Parent bin: Coenzyme metabolism > chlorophyll metabolism > chlorophyll catabolism
Child terms with annotated genes: Coenzyme metabolism > chlorophyll metabolism > chlorophyll catabolism > chlorophyll b reductase complex > component NYC1 (1); Coenzyme metabolism > chlorophyll metabolism > chlorophyll catabolism > chlorophyll b reductase complex > component NOL (1)

Coenzyme metabolism > chlorophyll metabolism > chlorophyll catabolism > chlorophyll b reductase complex > component NYC1 (1):
ECA234G1860

Coenzyme metabolism > chlorophyll metabolism > chlorophyll catabolism > chlorophyll b reductase complex > component NOL (1):
- ECA234G1268
